Entner-Doudoroff pathway in Halosaccharopolyspora lacisalsi

Class: Carbohydrate metabolism. Proteins placed by automatic annotation (unreviewed entries).

Member: phosphogluconate dehydratase (EC 4.2.1.12). Genes: edd (FHX42_003015, A0A839DY39)
  6-phospho-D-gluconate = 2-dehydro-3-deoxy-6-phospho-D-gluconate + H2O [RHEA:17277]
